Pathway: Protein export - Pseudodesulfovibrio nedwellii
KEGG pathway pnw03060
Organism: Pseudodesulfovibrio nedwellii (Prokaryotes > Bacteria > Thermodesulfobacteriota > Pseudodesulfovibrio)
The steps and any description are KEGG's general ones. This genome's genes are matched to them by orthology.
Class: Genetic Information Processing > Folding, sorting and degradation

The protein export is the active transport of proteins from the cytoplasm to the exterior of the cell, or to the periplasmic compartment in Gram-negative bacteria. The sec dependent pathway is the general protein export system that transports newly synthesized proteins into or across the cell membrane. The translocation channel is formed from a conserved trimeric membrane protein complex, called the Sec61/SecY complex. The twin-arginine translocation (Tat) pathway is another protein transport system that transports folded proteins in bacteria, archaea, and chloroplasts. Many Tat systems comprise three functionally different membrane proteins, TatA, TatB, and TatC, but TatA and TatE seem to have overlapping functions, with TatA having by far the more important role.

## Genes
- secY (SYK_34200): protein translocase subunit SecY [K03076]
- secE (SYK_33880): protein translocase subunit SecE [K03073]
- secG (SYK_05410): preprotein translocase subunit SecG [K03075]
- secD (SYK_05900): protein translocase subunit SecD [K03072]
- secF (SYK_05890): protein-export membrane protein SecF [K03074]
- yajC (SYK_05910): preprotein translocase subunit YajC [K03210]
- yidC (SYK_32440): membrane protein insertase YidC [K03217]
- secA (SYK_19200): protein translocase subunit SecA [K03070; EC 7.4.2.8]
- ffh (SYK_19380): signal recognition particle protein [K03106; EC 3.6.5.4]
- ftsY (SYK_03250): signal recognition particle receptor FtsY [K03110]
- SYK_29510: anion transporter [K01551; EC 7.3.2.7, 7.3.-.-]
- tatA (SYK_03950): Sec-independent protein translocase protein TatA [K03116]
- SYK_33200: hypothetical protein [K03117]
- SYK_33210: hypothetical protein [K03118]
- SYK_12860: hypothetical protein [K03100; EC 3.4.21.89]
- lepB (SYK_18600): signal peptidase I [K03100; EC 3.4.21.89]
- lspA (SYK_04700): lipoprotein signal peptidase [K03101; EC 3.4.23.36]
